Hopanoid biosynthesis in Ancylomarina euxina

Class: Secondary metabolite biosynthesis. Proteins placed by automatic annotation (unreviewed entries).

Other members. Genes: DWB61_09410 (A0A425Y0X3)
